Organism: Povalibacter uvarum. Proteins placed by automatic annotation (unreviewed entries).

Sub-pathway: N(2)-acetyl-L-ornithine from L-glutamate
Step 2 of 4: acetylglutamate kinase (EC 2.7.2.8). Genes: argB (HNQ60_001587, A0A841HJZ7)
  N-acetyl-L-glutamate + ATP = N-acetyl-L-glutamyl 5-phosphate + ADP [RHEA:14629]
Step 3 of 4: N-acetyl-gamma-glutamyl-phosphate reductase (EC 1.2.1.38). Genes: argC (HNQ60_001584, A0A841HIS0)
  N-acetyl-L-glutamate 5-semialdehyde + phosphate + NADP(+) = N-acetyl-L-glutamyl 5-phosphate + NADPH + H(+) [RHEA:21588]

Sub-pathway: carbamoyl phosphate from bicarbonate
Step 1 of 1: carbamoyl-phosphate synthase (glutamine-hydrolyzing) (EC 6.3.5.5). Genes: carA (HNQ60_000719, A0A841HGR8)
  hydrogencarbonate + L-glutamine + 2 ATP + H2O = carbamoyl phosphate + L-glutamate + 2 ADP + phosphate + 2 H(+) [RHEA:18633]
  L-glutamine + H2O = L-glutamate + NH4(+) [RHEA:15889]
Step 1 of 1: carbamoyl-phosphate synthase (glutamine-hydrolyzing) (EC 6.3.5.5); carbamoyl-phosphate synthase (ammonia) (EC 6.3.4.16). Genes: carB (HNQ60_000720, A0A841HH31)
  hydrogencarbonate + L-glutamine + 2 ATP + H2O = carbamoyl phosphate + L-glutamate + 2 ADP + phosphate + 2 H(+) [RHEA:18633]
  hydrogencarbonate + NH4(+) + 2 ATP = carbamoyl phosphate + 2 ADP + phosphate + 2 H(+) [RHEA:18029]

Sub-pathway: L-arginine from L-ornithine and carbamoyl phosphate
Step 3 of 3: argininosuccinate lyase (EC 4.3.2.1). Genes: HNQ60_001588 (A0A841HK83)
  2-(N(omega)-L-arginino)succinate = fumarate + L-arginine [RHEA:24020]

Not placed at a step:
Other members. Genes: argR (HNQ60_001581, A0A841HJ08), HNQ60_001582 (A0A841HJE2)

Pathway: L-arginine biosynthesis (amino-acid biosynthesis) in Povalibacter uvarum.
